Clusters of the STRING functional association network
Organism: Henningerozyma blattae CBS 6284

Haemolysin-III related, and HotDog domain superfamily: TBLA0B02290, TBLA0B02530, TBLA0B08255, TBLA0C06050, TBLA0E03060, TBLA0F01300
Mixed, incl. Translesion synthesis by POLK, and Purine-cytosine permease Fcy2/21/22: TBLA0A00210, TBLA0A00515, TBLA0A00520, TBLA0A00530, TBLA0A00570, TBLA0A00730, TBLA0A00920, TBLA0A07660, TBLA0A07940, TBLA0A08180, TBLA0A10140, TBLA0A10570, TBLA0B01740, TBLA0B01980, TBLA0B04820, TBLA0B05400, TBLA0B06840, TBLA0B06845, TBLA0B06850, TBLA0B06855, TBLA0B07070, TBLA0B08190, TBLA0B08200, TBLA0B08380, TBLA0C00570, TBLA0C03840, TBLA0C04620, TBLA0C06360, TBLA0C06370, TBLA0C06630, TBLA0D01360, TBLA0D01485, TBLA0D01490, TBLA0D02190, TBLA0D03720, TBLA0D04100, TBLA0E00470, TBLA0E00700, TBLA0E01430, TBLA0E01770, TBLA0E02355, TBLA0E02360, TBLA0E02365, TBLA0E02540, TBLA0E03550, TBLA0E04550, TBLA0F00655, TBLA0F00657, TBLA0F00660, TBLA0F01140, TBLA0F03150, TBLA0G02020, TBLA0H00730, TBLA0I01700, TBLA0I02750
Mixed, incl. Translesion synthesis by POLK, and WSC domain: TBLA0A00210, TBLA0A00515, TBLA0A00520, TBLA0A00530, TBLA0A00570, TBLA0A00730, TBLA0A00920, TBLA0A08180, TBLA0A10140, TBLA0A10570, TBLA0B01740, TBLA0B01980, TBLA0B06840, TBLA0B06845, TBLA0B06850, TBLA0B06855, TBLA0B08190, TBLA0B08380, TBLA0C03840, TBLA0C06360, TBLA0C06370, TBLA0C06630, TBLA0D01360, TBLA0D01485, TBLA0D01490, TBLA0D03720, TBLA0E00470, TBLA0E00700, TBLA0E01430, TBLA0E02355, TBLA0E02365, TBLA0E02540, TBLA0E03550, TBLA0E04550, TBLA0F00655, TBLA0F00657, TBLA0F00660, TBLA0F01140, TBLA0H00730, TBLA0I02750
Reverse transcriptase/retrotransposon-derived protein, RNase H-like domain, and Peptidase A2B, Ty3 transposon peptidase: TBLA0A00210, TBLA0A00515, TBLA0A00520, TBLA0A00530, TBLA0A08180, TBLA0A10140, TBLA0B01740, TBLA0B06845, TBLA0B06850, TBLA0B06855, TBLA0C06360, TBLA0C06370, TBLA0D01360, TBLA0D01485, TBLA0D01490, TBLA0E02540, TBLA0F00655, TBLA0F00657, TBLA0F00660, TBLA0H00730
Reverse transcriptase domain, and Integrase zinc-binding domain: TBLA0A00210, TBLA0A00515, TBLA0A00520, TBLA0A10140, TBLA0B01740, TBLA0B06855, TBLA0C06360, TBLA0C06370, TBLA0D01485, TBLA0D01490, TBLA0E02540, TBLA0F00655, TBLA0F00657, TBLA0F00660, TBLA0H00730
Reverse transcriptase domain, and Integrase, catalytic core: TBLA0A00210, TBLA0A10140, TBLA0B06855, TBLA0C06370, TBLA0D01485, TBLA0H00730
Retroviral aspartyl protease, and Reverse transcriptase/retrotransposon-derived protein, RNase H-like domain: TBLA0A00520, TBLA0C06360, TBLA0D01490, TBLA0E02540, TBLA0F00655, TBLA0F00657, TBLA0F00660
Mixed, incl. WSC domain, and LicD family: TBLA0A00570, TBLA0A00730, TBLA0A00920, TBLA0A10570, TBLA0B01980, TBLA0B06840, TBLA0B08190, TBLA0B08380, TBLA0C03840, TBLA0C06630, TBLA0D03720, TBLA0E00470, TBLA0E00700, TBLA0E01430, TBLA0E02355, TBLA0E02365, TBLA0E03550, TBLA0E04550, TBLA0F01140, TBLA0I02750
Mixed, incl. WSC domain, and Domain found in NIK1-like kinases, mouse citron and yeast ROM1, ROM2: TBLA0A00570, TBLA0A00730, TBLA0A00920, TBLA0A10570, TBLA0B01980, TBLA0B08190, TBLA0B08380, TBLA0C06630, TBLA0E00470, TBLA0E00700, TBLA0E01430, TBLA0E02365, TBLA0E04550, TBLA0F01140, TBLA0I02750
Mixed, incl. WSC domain, and Domain found in NIK1-like kinases, mouse citron and yeast ROM1, ROM2: TBLA0A00570, TBLA0A00920, TBLA0A10570, TBLA0B08380, TBLA0E00470, TBLA0E00700, TBLA0E01430, TBLA0E04550, TBLA0F01140, TBLA0I02750
WSC domain, and Domain found in Dishevelled, Egl-10, and Pleckstrin: TBLA0A00920, TBLA0B08380, TBLA0E00700, TBLA0E01430, TBLA0I02750
Mixed, incl. GLC7-interacting protein 4, and GRIP domain: TBLA0A04590, TBLA0B03460, TBLA0B09970, TBLA0E01880, TBLA0G03240, TBLA0H00560
Mixed, incl. Purine-cytosine permease Fcy2/21/22, and Zinc finger: TBLA0A07940, TBLA0B04820, TBLA0B05400, TBLA0B07070, TBLA0C00570, TBLA0C04620, TBLA0D02190, TBLA0E01770, TBLA0E02360, TBLA0G02020, TBLA0I01700
Purine-cytosine permease Fcy2/21/22, and Zinc finger: TBLA0B04820, TBLA0B05400, TBLA0C00570, TBLA0C04620, TBLA0D02190, TBLA0G02020
Positive regulation of transcription regulatory region DNA binding, and Myb domain: TBLA0A07940, TBLA0B07070, TBLA0E01770, TBLA0E02360, TBLA0I01700
Reverse transcriptase, RNA-dependent DNA polymerase: TBLA0A00240, TBLA0B08350, TBLA0D04530, TBLA0F01880, TBLA0F03190, TBLA0F03530
Endoribonuclease complex: TBLA0A03010, TBLA0A08790, TBLA0B04540, TBLA0B08270, TBLA0B08370, TBLA0C00770, TBLA0C02880, TBLA0C04020, TBLA0C05560, TBLA0C06350, TBLA0D03980, TBLA0D05110, TBLA0E01890, TBLA0E03340, TBLA0E04000, TBLA0G00230, TBLA0G03610, TBLA0H01110, TBLA0J01970
Ribonuclease MRP complex: TBLA0A03010, TBLA0A08790, TBLA0B08370, TBLA0D05110, TBLA0E01890, TBLA0E03340, TBLA0E04000, TBLA0G00230, TBLA0H01110, TBLA0J01970
Intronic snoRNA processing: TBLA0A03010, TBLA0D05110, TBLA0E01890, TBLA0G00230, TBLA0J01970
tRNA splicing, via endonucleolytic cleavage and ligation: TBLA0B04540, TBLA0B08270, TBLA0C00770, TBLA0C02880, TBLA0C04020
Mixed, incl. HIT domain, and Surfactant metabolism: TBLA0A05020, TBLA0C03440, TBLA0C04830, TBLA0F03070, TBLA0G00440, TBLA0G01940, TBLA0G03050
Mostly uncharacterized, incl. Protein Ecm3-like, and poly(A)-specific ribonuclease activity: TBLA0A04180, TBLA0A07340, TBLA0A08200, TBLA0B01500, TBLA0B01790, TBLA0B02900, TBLA0B06120, TBLA0B07500, TBLA0B09760, TBLA0C02120, TBLA0C04540, TBLA0C06210, TBLA0C06900, TBLA0D00210, TBLA0D00630, TBLA0D01670, TBLA0D03300, TBLA0E04420, TBLA0F01950, TBLA0F02880, TBLA0F02920, TBLA0H00680, TBLA0H01060, TBLA0H03410, TBLA0I02540, TBLA0J01560, TBLA0J02060
Mixed, incl. poly(A)-specific ribonuclease activity, and GAL4-like Zn(II)2Cys6 (or C6 zinc) binuclear cluster DNA-binding domain: TBLA0A04180, TBLA0A07340, TBLA0A08200, TBLA0B02900, TBLA0B07500, TBLA0B09760, TBLA0C04540, TBLA0C06210, TBLA0C06900, TBLA0D00630, TBLA0D01670, TBLA0D03300, TBLA0E04420, TBLA0F01950, TBLA0F02880, TBLA0F02920, TBLA0H00680, TBLA0H01060, TBLA0H03410, TBLA0I02540, TBLA0J02060
Mixed, incl. poly(A)-specific ribonuclease activity, and GAL4-like Zn(II)2Cys6 (or C6 zinc) binuclear cluster DNA-binding domain: TBLA0B02900, TBLA0B07500, TBLA0B09760, TBLA0C04540, TBLA0C06210, TBLA0C06900, TBLA0D00630, TBLA0D01670, TBLA0D03300, TBLA0E04420, TBLA0F01950, TBLA0F02920, TBLA0H00680, TBLA0H03410, TBLA0I02540, TBLA0J02060
Mostly uncharacterized, incl. Ferric reductase like transmembrane component, and Positive regulation of cellular amino acid biosynthetic process: TBLA0B07500, TBLA0C04540, TBLA0C06900, TBLA0D00630, TBLA0D01670, TBLA0E04420, TBLA0F01950, TBLA0F02920, TBLA0H00680, TBLA0H03410, TBLA0I02540
Mixed, incl. Zinc finger C2H2 superfamily, and Dilute domain: TBLA0A04100, TBLA0A04710, TBLA0A10250, TBLA0B00260, TBLA0B06410, TBLA0B06610, TBLA0B07800, TBLA0C02340, TBLA0C02510, TBLA0D04140, TBLA0D05000, TBLA0E02200, TBLA0E02300, TBLA0E04770, TBLA0F00200, TBLA0F01200, TBLA0H00570, TBLA0H02500, TBLA0I02060, TBLA0J01000
Mixed, incl. Ferric reductase like transmembrane component, and Fungal transcription factor: TBLA0B07500, TBLA0D00630, TBLA0F01950, TBLA0H00680, TBLA0I02540
poly(A)-specific ribonuclease activity, and FAS1 domain superfamily: TBLA0B02900, TBLA0B09760, TBLA0C06210, TBLA0D03300, TBLA0J02060
Mostly uncharacterized, incl. Dilute domain, and Acetate biosynthetic process: TBLA0A10250, TBLA0B00260, TBLA0B06410, TBLA0B06610, TBLA0C02340, TBLA0C02510, TBLA0D04140, TBLA0D05000, TBLA0E02200, TBLA0E02300, TBLA0E04770, TBLA0H00570, TBLA0H02500, TBLA0J01000
Mixed, incl. Ubiquitin-dependent endocytosis, and Glycosphingolipid biosynthetic process: TBLA0A00490, TBLA0A01280, TBLA0A02400, TBLA0A02980, TBLA0A04630, TBLA0A07590, TBLA0A08030, TBLA0A10510, TBLA0B02040, TBLA0B02780, TBLA0B04930, TBLA0B05180, TBLA0B08760, TBLA0B10070, TBLA0C02850, TBLA0C04230, TBLA0C04490, TBLA0C04560, TBLA0C05680, TBLA0D00250, TBLA0D01870, TBLA0D02540, TBLA0D02850, TBLA0D03150, TBLA0D04580, TBLA0D04910, TBLA0E02330, TBLA0F00370, TBLA0F00850, TBLA0F01500, TBLA0G02060, TBLA0G02790, TBLA0G02870, TBLA0H01670, TBLA0H03450, TBLA0I00950, TBLA0I01790, TBLA0I02710, TBLA0I02780, TBLA0J00550, TBLA0J01070, TBLA0J01080
Mixed, incl. Ubiquitin-dependent endocytosis, and Mating hormone A-factor 1&2: TBLA0A01280, TBLA0A04630, TBLA0A07590, TBLA0A08030, TBLA0A10510, TBLA0B02040, TBLA0B02780, TBLA0B04930, TBLA0B05180, TBLA0B08760, TBLA0B10070, TBLA0C02850, TBLA0C04230, TBLA0D00250, TBLA0D01870, TBLA0D02540, TBLA0D03150, TBLA0D04580, TBLA0D04910, TBLA0E02330, TBLA0F00370, TBLA0F00850, TBLA0F01500, TBLA0G02790, TBLA0I00950, TBLA0I02710, TBLA0J00550, TBLA0J01070
Mixed, incl. Mating hormone A-factor 1&2, and Peptide receptor activity: TBLA0A01280, TBLA0B04930, TBLA0B05180, TBLA0B10070, TBLA0C04230, TBLA0D00250, TBLA0D02540, TBLA0D04580, TBLA0G02790, TBLA0J00550, TBLA0J01070
Mating hormone A-factor 1&2, and Response to UV: TBLA0A01280, TBLA0B04930, TBLA0D00250, TBLA0G02790, TBLA0J00550, TBLA0J01070
Mixed, incl. Dilute domain, and Acetate biosynthetic process: TBLA0B00260, TBLA0C02510, TBLA0D05000, TBLA0E02200, TBLA0E04770, TBLA0H00570, TBLA0H02500, TBLA0J01000
Mixed, incl. Hormone transport, and Peptide receptor activity: TBLA0B05180, TBLA0B10070, TBLA0C04230, TBLA0D02540, TBLA0D04580
Ubiquitin-dependent endocytosis, and SUN family: TBLA0A04630, TBLA0A08030, TBLA0A10510, TBLA0B02040, TBLA0B02780, TBLA0C02850, TBLA0D01870, TBLA0D04910, TBLA0E02330, TBLA0F00850, TBLA0F01500, TBLA0I00950, TBLA0I02710
LDB19, N-terminal, and Arrestin-like, C-terminal: TBLA0A04630, TBLA0A08030, TBLA0B02040, TBLA0E02330, TBLA0I00950, TBLA0I02710
Mixed, incl. Glycosphingolipid biosynthetic process, and Yeast cell wall synthesis Kre9/Knh1: TBLA0A00490, TBLA0A02400, TBLA0A02980, TBLA0C04490, TBLA0C04560, TBLA0C05680, TBLA0D02850, TBLA0G02870, TBLA0H01670, TBLA0H03450, TBLA0I01790, TBLA0I02780, TBLA0J01080
Yeast cell wall synthesis Kre9/Knh1, and Beta-glucan synthesis-associated protein Skn1/Kre6/Sbg1: TBLA0A02400, TBLA0C04560, TBLA0C05680, TBLA0H01670, TBLA0I02780
Mixed, incl. CCR4-NOT complex, and Pumilio homology domain: TBLA0A02750, TBLA0A04450, TBLA0A04660, TBLA0A04990, TBLA0A05090, TBLA0A07900, TBLA0B08830, TBLA0B09210, TBLA0C04040, TBLA0C04510, TBLA0D00530, TBLA0D02280, TBLA0D02530, TBLA0D02620, TBLA0D02980, TBLA0D04090, TBLA0D04270, TBLA0D05190, TBLA0E00510, TBLA0E02060, TBLA0E02260, TBLA0F00160, TBLA0F00220, TBLA0F00380, TBLA0F00390, TBLA0H01490, TBLA0H01980, TBLA0H02930, TBLA0I02500, TBLA0J01370, TBLA0J01420
